Pathway: Phototransduction - fly - Lycorma delicatula (spotted lanternfly)
KEGG pathway lda04745
Organism: Lycorma delicatula (spotted lanternfly) (Eukaryotes > Animals > Insects > other Insecta)
Derived from the reference map by orthology, which does not show that the pathway is active here.
Only part of this genome's gene assignments is listed here.
Class: Organismal Systems > Sensory system

Interactions and regulation (reference wiring, genes placed by orthology):
Key: -> activation, -| inhibition, => induced expression, =| repressed expression, --- binding, -+- dissociation, ..> indirect effect, -/- lost interaction, ... state change.
142328122 [CALM]/142329485 [CALM] --- ninaC/142321782 [MYO3]
ninaC/142321782 [MYO3] --- 142319525 [ACTB_G1]/142322230 [ACTB_G1]/142329804 [ACTB_G1]
Ggamma30A -> Plc21C/norpA
Plc21C/norpA -> Diacylglycerol; D-myo-Inositol 1,4,5-trisphosphate
Diacylglycerol -> 142323771 [PRKCA]
142323771 [PRKCA] -> Trpgamma/trp (phosphorylation)
D-myo-Inositol 1,4,5-trisphosphate -> Itpr
Arachidonate -> Trpgamma/trp
Calcium cation -> 142323771 [PRKCA]
Calcium cation --- 142328122 [CALM]/142329485 [CALM]
Calcium cation ..> Trpgamma/trp

Genes:
Gprk1 (142323901): beta-adrenergic-receptor kinase [K00910; EC 2.7.11.15]
142328122: calmodulin isoform X1 [K02183]
142329485: neo-calmodulin-like [K02183]
142323771: classical protein kinase C alpha type [K02677; EC 2.7.11.13]
CaMKII (142321893): calcium/calmodulin-dependent protein kinase (CaM kinase) II [K04515; EC 2.7.11.17]
Ggamma30A (142330413): guanine nucleotide-binding protein G(I)/G(S)/G(O) subunit gamma-13 [K04547]
Itpr (142323242): inositol 1,4,5-triphosphate receptor type 1 [K04958]
Trpgamma (142319642): transient receptor potential cation channel subfamily C member 4 [K04967]
trp (142332153): transient receptor potential cation channel subfamily C member 4 [K04967]
142319525: actin, clone 403-like isoform X1 [K05692]
142322230: actin, muscle [K05692]
142329804: actin-5C [K05692]
Plc21C (142326828): phosphatidylinositol phospholipase C, beta [K05858; EC 3.1.4.11]
norpA (142331799): phosphatidylinositol phospholipase C, beta [K05858; EC 3.1.4.11]
ninaC (142319578): myosin III [K08834; EC 2.7.11.1]
142321782: myosin III [K08834; EC 2.7.11.1]
inaE (142322816): sn1-specific diacylglycerol lipase [K13806; EC 3.1.1.116]
142324083: sn1-specific diacylglycerol lipase [K13806; EC 3.1.1.116]
rdgC (142320466): serine/threonine-protein phosphatase with EF-hands [K13807; EC 3.1.3.16]
